GMP biosynthesis via salvage pathway in Plantimonas leprariae

Class: Purine metabolism. Proteins placed by automatic annotation (unreviewed entries).

Sub-pathway: GMP from guanine
Step 1 of 1: hypoxanthine phosphoribosyltransferase (EC 2.4.2.8); xanthine phosphoribosyltransferase (EC 2.4.2.22). Genes: gpt (F6X38_04380, A0A7V7PSK1)
  GMP + diphosphate = guanine + 5-phospho-alpha-D-ribose 1-diphosphate [RHEA:25424]
  IMP + diphosphate = hypoxanthine + 5-phospho-alpha-D-ribose 1-diphosphate [RHEA:17973]
  XMP + diphosphate = xanthine + 5-phospho-alpha-D-ribose 1-diphosphate [RHEA:10800]
